pyruvate fermentation to ethanol II

Organism: Volvox carteri
Source: VcarteriCyc enzyme list, placed on PMN pathways by enzyme name (computationally predicted pathway/genome database)

Reactions in order:
1. H+ + pyruvate => acetaldehyde + CO2 (EC 4.1.1.1; RXN-6161)
   no enzyme is linked to this step in the database
2. acetaldehyde + NADH + H+ <=> ethanol + NAD+ (EC 1.1.1.1; ALCOHOL-DEHYDROG-RXN)
   enzyme: alcohol dehydrogenase, encoded by Vocar.0007s0119, Vocar.0001s1021, Vocar.0021s0173

Genes (3): Vocar.0007s0119, Vocar.0001s1021, Vocar.0021s0173

Identifier: PWY-5486
Synonyms: pyruvic acid fermentation to ethanol II
Pathway class: Pyruvate Fermentation to Ethanol
Linked pathways: pyruvate -> chitin deacetylation
Evidence in the reference record: computational

Summary (from the reference record of this pathway):
Plants need to be able to survive under low oxygen conditions, for example, during flooding. In order to be able to maintain glycolysis under these conditions, they need to regenerate NAD+ through fermentation. There is evidence for the presence of the two enzymes required for the conversion of pyruvate to ethanol via an acetaldehyde intermediate in Arabidopsis [PMID 12857811]. In general, this is a common natural pathway that is also used for the generation of alcoholic beverages and breads. The enzyme pyruvate decarboxylase (PDC) catalyzes the key step of this pathway. This enzyme is common in higher plants and fungi, but is rare in prokaryotes, and completely absent in animals[PMID 9655927]. The only prokaryotes in which PDC activity has been confirmed (as of 2007) are Zymomonas mobilis, Sarcina ventriculi, Clostridium botulinum, Acetobacter species and Erwinia amylovora. While the pathway in mostly known for its occurence in yeast, it is also common in higher plants upon conditions of oxygen deprivation caused by flooding (see sucrose degradation II (sucrose synthase)). General Background This pathway describes a fermentation of pyruvate to ethanol, a common natural pathway that is also used for the generation of alcoholic beverages and breads. The enzyme ENZRXN-12106 (PDC) catalyzes the key step of this pathway. This enzyme is common in higher plants and fungi, but is rare in prokaryotes, and completely absent in animals [PMID 9655927]. The only prokaryotes in which PDC activity has been confirmed (as of 2007) are Zymomonas mobilis, Clostridium ventriculi, Clostridium botulinum, Acetobacter species and Erwinia amylovora. While the pathway in mostly known for its occurence in yeast, it is also common in higher plants upon conditions of oxygen deprivation caused by flooding (see sucrose degradation II (sucrose synthase)).
